Peptidoglycan biosynthesis in Pseudacidovorax intermedius

Class: Cell wall biogenesis. Proteins placed by automatic annotation (unreviewed entries).

Member: D-alanine--D-alanine ligase (EC 6.3.2.4). Genes: ddl (NS331_24190, A0A147GLN2), ddl (DFR41_10193, A0A370FND1)
  2 D-alanine + ATP = D-alanyl-D-alanine + ADP + phosphate + H(+) [RHEA:11224]
Member: UDP-N-acetylmuramate dehydrogenase (EC 1.3.1.98). Genes: murB (NS331_17580, A0A147GQ08), murB (DFR41_102518, A0A370FL42)
  UDP-N-acetyl-alpha-D-muramate + NADP(+) = UDP-N-acetyl-3-O-(1-carboxyvinyl)-alpha-D-glucosamine + NADPH + H(+) [RHEA:12248]
Member: glutamate racemase (EC 5.1.1.3). Genes: murI (NS331_14805, A0A147GS52), murI (DFR41_10414, A0A370FEZ6)
  L-glutamate = D-glutamate [RHEA:12813]
Member: UDP-N-acetylmuramoyl-L-alanine--D-glutamate ligase (EC 6.3.2.9). Genes: NS331_24170 (A0A147GLM5), murD (DFR41_10197, A0A370FMG0)
  UDP-N-acetyl-alpha-D-muramoyl-L-alanine + D-glutamate + ATP = UDP-N-acetyl-alpha-D-muramoyl-L-alanyl-D-glutamate + ADP + phosphate + H(+) [RHEA:16429]
Member: UDP-N-acetylglucosamine 1-carboxyvinyltransferase (EC 2.5.1.7). Genes: murA (NS331_02510, A0A147HBI6), murA (DFR41_102130, A0A370FK31)
  phosphoenolpyruvate + UDP-N-acetyl-alpha-D-glucosamine = UDP-N-acetyl-3-O-(1-carboxyvinyl)-alpha-D-glucosamine + phosphate [RHEA:18681]
Member: UDP-N-acetylmuramate--L-alanine ligase (EC 6.3.2.8). Genes: murC (NS331_24185, A0A147GLB0), murC (DFR41_10194, A0A370FKX0)
  UDP-N-acetyl-alpha-D-muramate + L-alanine + ATP = UDP-N-acetyl-alpha-D-muramoyl-L-alanine + ADP + phosphate + H(+) [RHEA:23372]
Member: UDP-N-acetylmuramoyl-L-alanyl-D-glutamate--2,6-diaminopimelate ligase (EC 6.3.2.13). Genes: murE (NS331_13230, A0A147GTB4), murE (DFR41_101100, A0A370FRG9)
  UDP-N-acetyl-alpha-D-muramoyl-L-alanyl-D-glutamate + meso-2,6-diaminopimelate + ATP = UDP-N-acetyl-alpha-D-muramoyl-L-alanyl-gamma-D-glutamyl-meso-2,6-diaminopimelate + ADP + phosphate + H(+) [RHEA:23676]
Member: peptidoglycan glycosyltransferase (EC 2.4.99.28). Genes: ftsW (NS331_24175, A0A147GLH6), NS331_20010 (A0A147GP24), mtgA (NS331_17090, A0A147GQQ9), NS331_15805 (A0A147GRU8), NS331_13440 (A0A147GT15), mrdB (NS331_00125, A0A147HD55), DFR41_10622 (A0A370FCU1), DFR41_102106 (A0A370FMK3), mrdB (DFR41_10176, A0A370FN74), ftsW (DFR41_10196, A0A370FN94), DFR41_101781 (A0A370FPP1), mtgA (DFR41_10181, A0A370FPQ1)
  [GlcNAc-(1->4)-Mur2Ac(oyl-L-Ala-gamma-D-Glu-L-Lys-D-Ala-D-Ala)](n)-di-trans,octa-cis-undecaprenyl diphosphate + beta-D-GlcNAc-(1->4)-Mur2Ac(oyl-L-Ala-gamma-D-Glu-L-Lys-D-Ala-D-Ala)-di-trans,octa-cis-undecaprenyl diphosphate = [GlcNAc-(1->4)-Mur2Ac(oyl-L-Ala-gamma-D-Glu-L-Lys-D-Ala-D-Ala)](n+1)-di-trans,octa-cis-undecaprenyl diphosphate + di-trans,octa-cis-undecaprenyl diphosphate + H(+) [RHEA:23708]
Member: UDP-N-acetylmuramoyl-tripeptide--D-alanyl-D-alanine ligase (EC 6.3.2.10). Genes: murF (NS331_13225, A0A147GTD3), murF (DFR41_10199, A0A370FKY0)
  D-alanyl-D-alanine + UDP-N-acetyl-alpha-D-muramoyl-L-alanyl-gamma-D-glutamyl-meso-2,6-diaminopimelate + ATP = UDP-N-acetyl-alpha-D-muramoyl-L-alanyl-gamma-D-glutamyl-meso-2,6-diaminopimeloyl-D-alanyl-D-alanine + ADP + phosphate + H(+) [RHEA:28374]
Member: phospho-N-acetylmuramoyl-pentapeptide-transferase (EC 2.7.8.13). Genes: mraY (NS331_13220, A0A147GTU2), mraY (DFR41_10198, A0A370FL05)
  UDP-N-acetyl-alpha-D-muramoyl-L-alanyl-gamma-D-glutamyl-meso-2,6-diaminopimeloyl-D-alanyl-D-alanine + di-trans,octa-cis-undecaprenyl phosphate = di-trans,octa-cis-undecaprenyl diphospho-N-acetyl-alpha-D-muramoyl-L-alanyl-D-glutamyl-meso-2,6-diaminopimeloyl-D-alanyl-D-alanine + UMP [RHEA:28386]
Member: undecaprenyldiphospho-muramoylpentapeptide beta-N-acetylglucosaminyltransferase (EC 2.4.1.227). Genes: murG (NS331_24180, A0A147GLF2), murG (DFR41_10195, A0A370FM36)
  di-trans,octa-cis-undecaprenyl diphospho-N-acetyl-alpha-D-muramoyl-L-alanyl-D-glutamyl-meso-2,6-diaminopimeloyl-D-alanyl-D-alanine + UDP-N-acetyl-alpha-D-glucosamine = di-trans,octa-cis-undecaprenyl diphospho-[N-acetyl-alpha-D-glucosaminyl-(1->4)]-N-acetyl-alpha-D-muramoyl-L-alanyl-D-glutamyl-meso-2,6-diaminopimeloyl-D-alanyl-D-alanine + UDP + H(+) [RHEA:31227]
Other members. Genes: NS331_24745 (A0A147GL17), ftsI (NS331_13235, A0A147GSY4), NS331_03800 (A0A147H8A2), mrdA (NS331_01960, A0A147HBR5), murJ (NS331_00340, A0A147HCJ8), murJ (DFR41_10347, A0A370FHT5), DFR41_10222 (A0A370FJS3), DFR41_1011096 (A0A370FP69), ftsI (DFR41_101101, A0A370FPS3), mrdA (DFR41_1011051, A0A370FQG6)
